Pathway: Fructose and mannose metabolism - Ignavibacterium album
KEGG pathway ial00051
Organism: Ignavibacterium album (Prokaryotes > Bacteria > Ignavibacteriota > Ignavibacterium)
Genes are placed on KEGG's reference pathway by orthology. The organism may not use every step.
Class: Metabolism > Carbohydrate metabolism

## GDP-Man biosynthesis, Fru-6P => GDP-Man (module M01000, complete in this genome)
1) D-Fructose 6-phosphate <=> D-Mannose 6-phosphate. D-Mannose 6-phosphate <=> D-Fructose 6-phosphate (R00772, EC 5.3.1.8). Catalysed by glucose/mannose-6-phosphate isomerase: IALB_1729.
2) D-Mannose 6-phosphate <=> D-Mannose 1-phosphate (R01818, EC 5.4.2.8). Catalysed by phosphomannomutase: manB (IALB_0607), manB (IALB_1675).
3) D-Mannose 1-phosphate => GDP-mannose. GTP + D-Mannose 1-phosphate <=> Diphosphate + GDP-mannose (R00885, EC 2.7.7.13). Catalysed by mannose-1-phosphate guanylyltransferase: manC (IALB_1619).

## GDP-L-Fuc biosynthesis, GDP-Man => GDP-L-Fuc (module M01016, complete in this genome)
1) GDP-mannose => GDP-4-dehydro-6-deoxy-D-mannose. GDP-mannose <=> GDP-4-dehydro-6-deoxy-D-mannose + H2O (R00888, EC 4.2.1.47). Catalysed by GDPmannose 4,6-dehydratase: gmd (IALB_2463), gmd (IALB_2464), gmd (IALB_3153).
2) GDP-4-dehydro-6-deoxy-D-mannose => GDP-L-fucose. GDP-L-fucose + NADP+ <=> GDP-4-dehydro-6-deoxy-D-mannose + NADPH + H+ (R05692, EC 1.1.1.271). Catalysed by GDP-L-fucose synthase: IALB_2967.

## Further reactions
- D-Fructose => D-Fructose 6-phosphate. ATP + D-Fructose <=> ADP + D-Fructose 6-phosphate (R00760, EC 2.7.1.4). Catalysed by fructokinase: IALB_0033.
- D-Fructose 6-phosphate => D-Fructose 1,6-bisphosphate. ATP + D-Fructose 6-phosphate <=> ADP + D-Fructose 1,6-bisphosphate (R00756, EC 2.7.1.11). Catalysed by ATP-dependent phosphofructokinase / diphosphate-dependent phosphofructokinase: pfk (IALB_1980), pfk (IALB_2036).
- D-Fructose 1,6-bisphosphate => D-Fructose 6-phosphate. D-Fructose 1,6-bisphosphate + H2O <=> D-Fructose 6-phosphate + Orthophosphate (R00762, EC 3.1.3.11). Catalysed by fructose-1,6-bisphosphatase I: fbp (IALB_2637).
- D-Fructose 6-phosphate <=> D-Fructose 1,6-bisphosphate. Diphosphate + D-Fructose 6-phosphate <=> Orthophosphate + D-Fructose 1,6-bisphosphate (R00764, EC 2.7.1.90). Catalysed by ATP-dependent phosphofructokinase / diphosphate-dependent phosphofructokinase: pfk.
- D-Fructose 1,6-bisphosphate <=> D-Glyceraldehyde 3-phosphate. D-Fructose 1,6-bisphosphate <=> Glycerone phosphate + D-Glyceraldehyde 3-phosphate (R01068, EC 4.1.2.13). Catalysed by fructose-bisphosphate aldolase, class I: fbaB (IALB_0026).
- D-Glyceraldehyde 3-phosphate <=> Glycerone phosphate (R01015, EC 5.3.1.1). Catalysed by triosephosphate isomerase (TIM): tpiA (IALB_3100).
- D-Fructose 1-phosphate <=> Glycerone phosphate + D-Glyceraldehyde (R02568, EC 4.1.2.13). Catalysed by fructose-bisphosphate aldolase, class I: fbaB.
- D-Fructose => D-Fructose 1-phosphate. Protein N(pi)-phospho-L-histidine + D-Fructose <=> Protein histidine + D-Fructose 1-phosphate (R03232, EC 2.7.1.202). Catalysed by fructose PTS system EIIA component: ptsN (IALB_0872).
- L-Fuculose 1-phosphate => (S)-Lactaldehyde + Glycerone phosphate. L-Fuculose 1-phosphate <=> Glycerone phosphate + (S)-Lactaldehyde (R02262, EC 4.1.2.17). Catalysed by L-fuculose-phosphate aldolase: fucA (IALB_0731).

## Modules complete in this genome
- GDP-L-Fuc biosynthesis, GDP-Man => GDP-L-Fuc (M01016)
- GDP-Man biosynthesis, Fru-6P => GDP-Man (M01000)
